DTDP-L-rhamnose biosynthesis in Leptospira perdikensis

Class: Carbohydrate biosynthesis. Proteins placed by automatic annotation (unreviewed entries).

Member: dTDP-4-dehydrorhamnose 3,5-epimerase (EC 5.1.3.13). Genes: rfbC (EHQ49_12820, A0A4R9JDD4)
  dTDP-4-dehydro-6-deoxy-alpha-D-glucose = dTDP-4-dehydro-beta-L-rhamnose [RHEA:16969]
Member: dTDP-4-dehydrorhamnose reductase (EC 1.1.1.133). Genes: rfbD (EHQ49_12835, A0A4R9JDY5)
  dTDP-beta-L-rhamnose + NADP(+) = dTDP-4-dehydro-beta-L-rhamnose + NADPH + H(+) [RHEA:21796]
